adenine and adenosine salvage VI

Organism: Rosa multiflora
Source: RmultifloraCyc enzyme list, placed on PMN pathways by enzyme name (computationally predicted pathway/genome database)

Reaction steps:
1. adenosine + ATP => H+ + AMP + ADP (EC 2.7.1.20; ADENOSINE-KINASE-RXN)
   enzyme: adenosine kinase, encoded by RMU_SC0000174.1_G000004, RMU_CO8091686.1_G000001, RMU_SC0008730.1_G000001, RMU_SC0008730.1_G000002, RMU_CO8177376.1_G000001, RMU_CO8309403.1_G000001

Genes (6): RMU_SC0000174.1_G000004, RMU_CO8091686.1_G000001, RMU_SC0008730.1_G000001, RMU_SC0008730.1_G000002, RMU_CO8177376.1_G000001, RMU_CO8309403.1_G000001

Identifier: PWY-6619
Pathway class: Adenine and Adenosine Salvage
Evidence in the reference record: computational

Summary (from the reference record of this pathway):
Adenosine nucleotides can be synthesized de novo. In that route AMP (AMP) is synthesized via inosine-5'-phosphate (IMP) and adenylo-succinate, which is converted to AMP by the action of adenylosuccinate lyase (see adenosine nucleotides de novo biosynthesis). Note that the free base adenine or the ribonucleoside adenosine are not produced via the de novo pathway. Many organisms can also recycle adenosine nucleotides by a combination of degradation and salvage pathways. The degradation pathways are responsible for the conversion of the nucleotides to the nucleoside (adenosine) and free base form (adenine), and further degradation to compounds that can be catabolized to basic building blocks (for example, see adenosine nucleotides degradation II). However, both adenosine and adenine can be salvaged by certain enzymes, and be converted back to nucleotide form. The enzyme adenosine kinase (EC 2.7.1.20) can phosphorylate adenosine directly to the mono-nucleotide AMP. The enzyme has been described in bacteria, yeast, plants and animals [PMID 5092557, 8577746, 11115893, 16511094, 17869216, 19329636]. Other routes from adenosine to AMP involve two steps, and are described in adenine and adenosine salvage I and adenine and adenosine salvage II. Either of these routes enables the organism to salvage the degradation products of adenosine nucleotides, and recycle them back to nucleotide form.
